One subsystem of Corynebacterium-Pseudopelargi (paromita98/RECONSTRUCTION-OF-GENOME-SCALE-METABOLIC-MODEL), a genome-scale metabolic model of Corynebacterium pseudopelargi: 9 reactions and 2 genes.

- H2O + NAD + L-Glutamate ⇌ H+ + NH3 + NADH + 2-Oxoglutarate in the cytosol. L-Glutamate:NAD+ oxidoreductase (deaminating) (EC 1.4.1.3), encoded by NZ_CP033898_1_875746_877068.
- NAD + (S)-2-Hydroxyglutarate ⇌ H+ + NADH + 2-Oxoglutarate in the cytosol. (S)-alpha-hydroxyglutarate dehydrogenase (EC 1.1.1.399), encoded by NZ_CP033898_1_1378960_1377437.
- NAD + 2-Hydroxyglutarate ⇌ H+ + NADH + 2-Oxoglutarate in the cytosol. rxn11732 (EC 1.1.1.399), encoded by NZ_CP033898_1_1378960_1377437.
- NAD + (R)-2-Hydroxyglutarate ⇌ H+ + NADH + 2-Oxoglutarate in the cytosol. KETOGLUTREDUCT-RXN (EC 1.1.1.399), encoded by NZ_CP033898_1_1378960_1377437.
- Acetate + Butyryl-CoA ⇌ Acetyl-CoA + Butyrate in the cytosol. Butanoyl-CoA:acetate CoA-transferase (EC 2.8.3.8), no gene assigned.
- Acetate + Acetoacetyl-CoA ⇌ Acetyl-CoA + Acetoacetate in the cytosol. Acetoacetyl-CoA:acetate CoA-transferase (EC 2.8.3.8), no gene assigned.
- H+ + Acetyl-CoA + 3-Hydroxy-5-oxohexanoate ⇌ Acetate + 3-Hydroxy-5-oxohexanoyl-CoA in the cytosol. 3-hydroxy-5-oxohexanoyl-CoA:acetate CoA-transferase (EC 2.8.3.8), no gene assigned.
- Acetate + Acyl-CoA → H+ + Acetyl-CoA + Alkanate in the cytosol. Acyl-CoA:acetate CoA-transferase (EC 2.8.3.8), no gene assigned.
- Acetyl-CoA + Hexanoate ⇌ Acetate + Hexanoyl-CoA in the cytosol. Acetyl-CoA:hexanoate-CoA transferase (EC 2.8.3.8), no gene assigned.

Genes: NZ_CP033898_1_875746_877068, NZ_CP033898_1_1378960_1377437

Subsystem: L-glutamate degradation XI (reductive Stickland reaction)